Organism: Brachypodium distachyon
Source: MapMan bin assignment (PLAZA 5.0)

Genes assigned to this bin (1):
- LOC100831450 (N-alpha-acetyltransferase 35, NatC auxiliary subunit)

MapMan bin: Protein modification > acetylation > NatC N-terminal acetylase complex > auxiliary component NAA35
Identifier: 18.2.3.2
Parent bin: Protein modification > acetylation > NatC N-terminal acetylase complex
